Organism: Solanum tuberosum
Source: MapMan bin assignment (Mercator4 v7, UniTato)

1 (1):
Soltu.DM.03G030430

Co-regulatory protein *(OLIVIA) (1):
Soltu.DM.01G046670

MapMan bin: Nutrient uptake > iron uptake > iron homeostasis > POPEYE transcriptional regulator activity
Identifier: 25.4.4.8
Parent bin: Nutrient uptake > iron uptake > iron homeostasis
Child terms with annotated genes: 25 > 4 > 4 > 8 > 1 (1); Nutrient uptake > iron uptake > iron homeostasis > POPEYE transcriptional regulator activity > co-regulatory protein *(OLIVIA) (1)
